Organism: Olea europaea
Source: MapMan bin assignment (PLAZA 5.0)

Genes assigned to this bin (2):
- Oeu055421.1
- Oeu029325.1

MapMan bin: RNA processing > ribonuclease activities > RNA-dependent RNase P complex > component RPP14/POP5
Identifier: 16.6.3.5
Parent bin: RNA processing > ribonuclease activities > RNA-dependent RNase P complex
